Pathway: Methane metabolism - Gemmatirosa kalamazoonensis
KEGG pathway gba00680
Organism: Gemmatirosa kalamazoonensis (Prokaryotes > Bacteria > Gemmatimonadota > Gemmatirosa)
Genes are placed on KEGG's reference pathway by orthology. The organism may not use every step.
Class: Metabolism > Energy metabolism

Formaldehyde assimilation, serine pathway (module M00346, partly present)
Step 1: Glycine => L-Serine. 5,10-Methylenetetrahydrofolate + Glycine + H2O <=> Tetrahydrofolate + L-Serine (R00945, EC 2.1.2.1). Catalysed by glycine hydroxymethyltransferase: J421_3005.
Step 2: L-Serine => Hydroxypyruvate. Reaction R00588. No gene is listed for this step.
Step 3: Hydroxypyruvate => D-Glycerate. Reaction R01388. No gene is listed for this step.
Step 4: D-Glycerate => 2-Phospho-D-glycerate. D-Glycerate + ATP <=> 2-Phospho-D-glycerate + ADP (R08572, EC 2.7.1.165). Catalysed by glycerate 2-kinase: J421_4234.
Step 5: 2-Phospho-D-glycerate <=> Phosphoenolpyruvate. 2-Phospho-D-glycerate <=> Phosphoenolpyruvate + H2O (R00658, EC 4.2.1.11). Catalysed by enolase 1/2/3: J421_3011.
Step 6: Phosphoenolpyruvate => Oxaloacetate. Orthophosphate + Oxaloacetate <=> H2O + Phosphoenolpyruvate + CO2 (R00345, EC 4.1.1.31). Catalysed by phosphoenolpyruvate carboxylase: J421_4060.
Step 7: Oxaloacetate => (S)-Malate. (S)-Malate + NAD+ <=> Oxaloacetate + NADH + H+ (R00342, EC 1.1.1.37). Catalysed by malate dehydrogenase: J421_3301.
Step 8: (S)-Malate => L-Malyl-CoA. Reaction R01256. No gene is listed for this step.
Step 9: L-Malyl-CoA => Glyoxylate. Reaction R00473. No gene is listed for this step.
Step 10: Glyoxylate => Glycine. Reaction R00588. No gene is listed for this step.

Coenzyme M biosynthesis (module M00358, partly present)
Step 1: Phosphoenolpyruvate => (2R)-O-Phospho-3-sulfolactate. Reaction R07476. No gene is listed for this step.
Step 2: (2R)-O-Phospho-3-sulfolactate => (2R)-3-Sulfolactate. (2R)-O-Phospho-3-sulfolactate + H2O <=> (2R)-3-Sulfolactate + Orthophosphate (R05789, EC 3.1.3.71). Catalysed by 2-phosphosulfolactate phosphatase: J421_3532.
Step 3: (2R)-3-Sulfolactate => 3-Sulfopyruvate. (2R)-3-Sulfolactate + NAD+ <=> 3-Sulfopyruvate + NADH + H+ (R07136, EC 1.1.1.37). Catalysed by malate dehydrogenase: J421_3301.
Step 4: 3-Sulfopyruvate => Sulfoacetaldehyde. 3-Sulfopyruvate <=> Sulfoacetaldehyde + CO2 (R05774, EC 4.1.1.79). Catalysed by sulfopyruvate decarboxylase subunit alpha: J421_0534; sulfopyruvate decarboxylase subunit beta: J421_0533.
Step 5: Sulfoacetaldehyde => Coenzyme M. Reaction R09153. No gene is listed for this step.

Serine biosynthesis, glycerate-3P => serine (module M00020, partly present)
Step 1: 3-Phospho-D-glycerate => 3-Phosphonooxypyruvate. 3-Phospho-D-glycerate + NAD+ <=> 3-Phosphonooxypyruvate + NADH + H+ (R01513, EC 1.1.1.95). Catalysed by D-3-phosphoglycerate dehydrogenase / 2-oxoglutarate reductase: J421_1681.
Step 2: 3-Phosphonooxypyruvate => O-Phospho-L-serine. Reaction R04173. No gene is listed for this step.
Step 3: O-Phospho-L-serine => L-Serine. O-Phospho-L-serine + H2O <=> L-Serine + Orthophosphate (R00582, EC 3.1.3.3). Catalysed by phosphoserine phosphatase: J421_1679.

Formaldehyde assimilation, xylulose monophosphate pathway (module M00344, partly present)
Step 1: Formaldehyde => Glycerone. Reaction R01440. No gene is listed for this step.
Step 2: Glycerone => Glycerone phosphate. Reaction R01011. No gene is listed for this step.
Step 3: Glycerone phosphate <=> D-Fructose 1,6-bisphosphate. D-Fructose 1,6-bisphosphate <=> Glycerone phosphate + D-Glyceraldehyde 3-phosphate (R01068, EC 4.1.2.13). Catalysed by fructose-bisphosphate aldolase, class II: J421_2874.
Step 4: D-Fructose 1,6-bisphosphate => D-Fructose 6-phosphate. D-Fructose 1,6-bisphosphate + H2O <=> D-Fructose 6-phosphate + Orthophosphate (R00762, EC 3.1.3.11). Catalysed by fructose-1,6-bisphosphatase I: J421_3106.

Further reactions
* Acetate <=> Acetyl phosphate. ATP + Acetate <=> ADP + Acetyl phosphate (R00315, EC 2.7.2.1). Catalysed by acetate kinase: J421_3786.
* Acetyl phosphate <=> Acetyl-CoA. Acetyl-CoA + Orthophosphate <=> CoA + Acetyl phosphate (R00230, EC 2.3.1.8). Catalysed by phosphate acetyltransferase: J421_3456.
* Acetate <=> Acetyl-CoA. ATP + Acetate + CoA <=> AMP + Diphosphate + Acetyl-CoA (R00235, EC 6.2.1.1). Catalysed by acetyl-CoA synthetase: J421_4196, J421_4744.
* D-Fructose 6-phosphate => D-Fructose 1,6-bisphosphate. ATP + D-Fructose 6-phosphate <=> ADP + D-Fructose 1,6-bisphosphate (R00756, EC 2.7.1.11). Catalysed by ATP-dependent phosphofructokinase / diphosphate-dependent phosphofructokinase: J421_4435.
* Methanol => Formaldehyde. Methanol + 2 Ferricytochrome cL <=> Formaldehyde + 2 Ferrocytochrome cL + 2 H+ (R01146, EC 1.1.2.10). Catalysed by lanthanide-dependent methanol dehydrogenase: J421_0297, J421_1793, J421_4070.
* L-Serine => 5,10-Methylenetetrahydromethanopterin. L-Serine + 5,6,7,8-Tetrahydromethanopterin <=> 5,10-Methylenetetrahydromethanopterin + Glycine + H2O (R09099, EC 2.1.2.1). Catalysed by glycine hydroxymethyltransferase: J421_3005.
* 2-Phospho-D-glycerate <=> 3-Phospho-D-glycerate (R01518, EC 5.4.2.11, 5.4.2.12). Catalysed by 2,3-bisphosphoglycerate-dependent phosphoglycerate mutase: J421_5294; 2,3-bisphosphoglycerate-independent phosphoglycerate mutase: J421_3922.
* Pyruvate => Phosphoenolpyruvate. ATP + Pyruvate + H2O <=> AMP + Phosphoenolpyruvate + Orthophosphate (R00199, EC 2.7.9.2). Catalysed by pyruvate, water dikinase: J421_5052.
